MapMan bin: Amino acid metabolism > degradation > branched-chain amino acid > valine > methylmalonate-semialdehyde dehydrogenase
Species: Brassica oleracea
Database: MapMan bin assignment (PLAZA 5.0)
Identifier: 4.2.7.6.2
Parent bin: Amino acid metabolism > degradation > branched-chain amino acid > valine

Genes assigned to this bin (1):
- BolC9t54132H
